Purine nucleoside salvage in Hymenobacter chitinivorans DSM 11115

Class: Purine metabolism. Proteins placed by automatic annotation (unreviewed entries).

Other members. Genes: CLV45_0673 (A0A2M9BMS9)
